Cobalamine/B12 biosynthesis in Cognaticolwellia beringensis NB097-1

Genome GCF_002076895.1 (Gammaproteobacteria); 8 of 24 orthologous groups present.

- CysG, Uroporphyrinogen-III C-methyltransferase (COG0007; EC 2.1.1.107): B5D82_RS10090 (WP_081151270.1, 321 aa), B5D82_RS19285 (WP_081154062.1, 276 aa)
- CobB, Cobyrinic acid a,c-diamide synthase (COG1797; EC 6.3.5.9;EC6.3.5.11): B5D82_RS14060 (WP_245807479.1, 478 aa)
- BtuR, ATP:corrinoid adenosyltransferase (COG2109; EC 2.5.1.17): B5D82_RS14065 (WP_081154518.1, 215 aa), B5D82_RS14500 (WP_081152510.1, 201 aa)
- CobQ, Cobyric acid synthase (COG1492; EC 6.3.5.10): B5D82_RS14030 (WP_081152385.1, 504 aa)
- CbiB, Cobalamin biosynthesis protein CobD/CbiB (COG1270; EC 6.3.1.10): B5D82_RS06760 (WP_081150151.1, 326 aa), B5D82_RS14045 (WP_081152390.1, 337 aa)
- CobU, Adenosyl cobinamide kinase/adenosyl cobinamide phosphate guanylyltransferase (COG2087; EC 2.7.7.62;EC 2.7.1.156): B5D82_RS14025 (WP_081152384.1, 221 aa)
- CobS, Cobalamin synthase CobS (adenosylcobinamide-GDP ribazoletransferase) (COG0368; EC 2.7.8.26): B5D82_RS14020 (WP_081152382.1, 284 aa)
- CobT, NaMN:DMB phosphoribosyltransferase (COG2038; EC 2.4.2.21): B5D82_RS14015 (WP_081152380.1, 354 aa)
Not found in this genome: CobF (COG2243), CobJ (COG1010), CobM (COG2875), CobK (COG2099), CobL (COG2241), CobL (COG2242), CobH (COG2082), CobN (COG1429), CobT2 (COG4547), PduO (COG2096), CobY (COG2266), CbiK (COG4822), SirB (COG2138), CbiG (COG2073), CbiD (COG1903), CbiZ (COG1865)
